D-Glutamine and D-glutamate metabolism in Thielavia terrestris (strain ATCC 38088 / NRRL 8126)
Subsystem of Path2Models BMID000000142304, a genome-scale metabolic model of Thielavia terrestris (strain ATCC 38088 / NRRL 8126). It holds 3 reactions and 6 genes.
The model assigns no subsystems; reactions are grouped by the KEGG pathway of their KEGG reaction, so a group may be only a fragment of its pathway. Arrows are two-way because the pipeline did not curate directions.

1. L-Glutamine amidohydrolase, EC 1.4.1.13, 1.4.7.1, 3.5.1.2, 3.5.1.38, 4.3.3.6, 6.3.5.4, 6.3.5.5
   H2O + L-glutamine zwitterion ⇌ NH4(+) + L-glutamate  (intracellular)
   Genes: THITE_2111259 or THITE_2170008 or THITE_66942

2. L-glutamate:NAD+ oxidoreductase (deaminating), EC 1.4.1.2, 1.4.1.3, 1.4.1.4
   H2O + NAD(+) + L-glutamate ⇌ H(+) + NADH(2-) + NH4(+) + 2-oxoglutarate  (intracellular)
   Genes: THITE_2119193 or THITE_2107687 or THITE_2124366

3. L-Glutamate:NADP+ oxidoreductase (deaminating), EC 1.4.1.13, 1.4.1.2, 1.4.1.3, 1.4.1.4
   H2O + NADP(+) + L-glutamate ⇌ H(+) + NH4(+) + 2-oxoglutarate + NADPH  (intracellular)
   Genes: THITE_2107687 or THITE_2119193 or THITE_2124366